S-adenosylmethioninamine biosynthesis in Adineta steineri

Class: Amine and polyamine biosynthesis. Proteins placed by automatic annotation (unreviewed entries).

Sub-pathway: S-adenosylmethioninamine from S-adenosyl-L-methionine
Step 1 of 1: adenosylmethionine decarboxylase (EC 4.1.1.50). Genes: QVE165_LOCUS547 (A0A813N9K4)
  S-adenosyl-L-methionine + H(+) = S-adenosyl 3-(methylsulfanyl)propylamine + CO2 [RHEA:15981]
